Organism: Flavobacterium alvei. Proteins placed by automatic annotation (unreviewed entries).

Member: 3-deoxy-8-phosphooctulonate synthase (EC 2.5.1.55). Genes: C3L50_05185 (A0A2S5AE81)
  D-arabinose 5-phosphate + phosphoenolpyruvate + H2O = 3-deoxy-alpha-D-manno-2-octulosonate-8-phosphate + phosphate [RHEA:14053]

Pathway: lipopolysaccharide biosynthesis (bacterial outer membrane biogenesis) in Flavobacterium alvei.
